Glycerophospholipid metabolism in Actinobacillus porcitonsillarum

Class: Membrane lipid metabolism. Proteins placed by automatic annotation (unreviewed entries).

Member: glycerol-3-phosphate dehydrogenase [NAD(P)(+)] (EC 1.1.1.94); glycerol-3-phosphate dehydrogenase (NAD(+)) (EC 1.1.1.8). Genes: gpsA (DDU33_01730, A0A2U8FH53)
  sn-glycerol 3-phosphate + NAD(+) = dihydroxyacetone phosphate + NADH + H(+) [RHEA:11092]
  sn-glycerol 3-phosphate + NADP(+) = dihydroxyacetone phosphate + NADPH + H(+) [RHEA:11096]
